EMBL GEMs Persephonella marina EX H1: Transport, Outer Membrane
Organism: Persephonella marina EX H1
12 reactions and 3 genes.
The model file names no subsystems; reactions are grouped by the subsystem or pathway that their identifiers have in BiGG, VMH, KEGG or MetaCyc, so a group may be only a fragment of its pathway.

1. 4-hydroxybenzaldehyde transport via diffusion (extracellular to periplasm) (4HBALDtex)
   4-Hydroxybenzaldehyde [extracellular space] <=> 4-Hydroxybenzaldehyde [periplasm]
   Genes: WP_012676804.1

2. Fatty acid (dodecanoate) transport via facilitated irreversible diffusion (extracellular to periplasm) (DDCAtexi)
   Dodecanoate (n-C12:0) [extracellular space] => Dodecanoate (n-C12:0) [periplasm]
   Genes: WP_012676421.1

3. Fe-enterobactin transport via ton system (extracellular) (FEENTERtonex)
   Fe-enterobactin [extracellular space] + H+ [periplasm] => H+ [cytosol] + Fe-enterobactin [periplasm]

4. Guanine transport via diffusion (extracellular to periplasm) (GUAtex)
   Guanine [extracellular space] <=> Guanine [periplasm]
   Genes: WP_012676804.1

5. Hexadecanoate transport via facilitated irreversible diffusion (extracellular to periplasm) (HDCAtexi)
   Hexadecanoate (n-C16:0) [extracellular space] => Hexadecanoate (n-C16:0) [periplasm]
   Genes: WP_012676421.1

6. Hexadecenoate transport via facilitated irreversible diffusion (extracellular to periplasm) (HDCEAtexi)
   Hexadecenoate (n-C16:1) [extracellular space] => Hexadecenoate (n-C16:1) [periplasm]
   Genes: WP_012676421.1

7. KDO(2)-lipid IV A transport via vector (periplasm to extracellular) (K2L4Atex)
   KDO(2)-lipid IV(A) [periplasm] => KDO(2)-lipid IV(A) [extracellular space]

8. Octadecanoate transport via facilitated irreversible diffusion (extracellular to periplasm) (OCDCAtexi)
   Octadecanoate (n-C18:0) [extracellular space] => Octadecanoate (n-C18:0) [periplasm]
   Genes: WP_012676421.1

9. Octadecenoate (n-C18:1) transport via facilitated irreversible diffusion (extracellular to periplasm) (OCDCEAtexi)
   Octadecenoate (n-C18:1) [extracellular space] => Octadecenoate (n-C18:1) [periplasm]
   Genes: WP_012676421.1

10. Protoheme transport irreversible out via diffusion (periplasm to extracellular) (PHEMEtiex)
   Protoheme [periplasm] => Protoheme [extracellular space]

11. Toluene  outer membrane porin transport (TOLtex)
   Toluene [extracellular space] <=> Toluene [periplasm]
   Genes: WP_012676697.1 or WP_012676804.1

12. Tetradecanoate transport via facilitated irreversible diffusion (extracellular to periplasm) (TTDCAtexi)
   Tetradecanoate (n-C14:0) [extracellular space] => Tetradecanoate (n-C14:0) [periplasm]
   Genes: WP_012676421.1

Genes: WP_012676804.1, WP_012676421.1, WP_012676697.1